# Cell wall organisation > pectin

Organism: Sorghum bicolor
Source: MapMan bin assignment (PLAZA 5.0)

Cell wall organisation > pectin > homogalacturonan (49):
LOC8077876, LOC8054729, LOC8054748, LOC110433075, LOC8055333, LOC8084011, LOC8084555, LOC8059702, LOC8073428, LOC8080438, LOC8060404, LOC8057118, LOC8077021, LOC8078569, LOC8077893, LOC8071177, LOC8071457, LOC8082999, LOC8054927, LOC8073315, LOC8079626, LOC8068463, LOC8079171, LOC8065449, LOC110435618,
LOC8078547, LOC8082698, LOC8054146, LOC8085987, LOC8077875, LOC8068372, LOC8061717, LOC8062269, LOC8068081, LOC8078091, LOC8060297, LOC8062082, LOC8067598, LOC8075424, LOC8080323, LOC8077517, LOC8068100, LOC8078174, Sobic.001G490800, LOC8079625, LOC8063131, Sobic.004G129400, LOC8072414, LOC8073197

Cell wall organisation > pectin > rhamnogalacturonan I (45):
Sobic.K022600, LOC8083278, LOC8082959, LOC8058853, LOC8077707, LOC8067528, LOC8075695, LOC8071430, LOC8085656, LOC8058490, LOC8056351, LOC8155716, LOC8078826, LOC8056043, LOC8068989, LOC8076274, LOC8070217, LOC8084560, LOC8083702, LOC8155275, LOC8079556, LOC8082139, LOC110435748, LOC8074476, LOC8078836,
LOC8078635, LOC8057845, LOC8065029, LOC8085901, LOC8078494, Sobic.K021600, LOC8083472, LOC8072911, Sobic.K022500, LOC8074970, LOC8066953, LOC8070374, LOC8073834, LOC8057157, LOC8063322, Sobic.008G096401, LOC8076398, LOC8155572, LOC8059823, LOC8078165

Cell wall organisation > pectin > rhamnogalacturonan II (4):
LOC8074658 LOC8077954 LOC8063591 LOC110429722

Cell wall organisation > pectin > xylogalacturonan (3):
- LOC8076180 (probable glycosyltransferase At5g25310)
- LOC8063636 (probable glycosyltransferase At5g03795)
- LOC8072457 (probable glycosyltransferase At5g20260)

Cell wall organisation > pectin > modification and degradation (29):
LOC110433292 LOC8054932 LOC8055006 LOC8055527 LOC8057102 LOC8057105 LOC8057426 LOC8057428 LOC8058760 LOC8059278 LOC8060366 LOC8063529 LOC8064720 LOC8065039 LOC8068680 LOC8068765 LOC8070728 LOC8071678 LOC8072282 LOC8072332 LOC8073509 LOC8073869 LOC8078062 LOC8078587 LOC8079052
LOC8080293 LOC8081203 Sobic.003G384800 Sobic.008G022800

Identifier: 21.3
Parent bin: Cell wall organisation
Child terms with annotated genes: Cell wall organisation > pectin > homogalacturonan (49); Cell wall organisation > pectin > rhamnogalacturonan I (45); Cell wall organisation > pectin > rhamnogalacturonan II (4); Cell wall organisation > pectin > xylogalacturonan (3); Cell wall organisation > pectin > modification and degradation (29)
